Organism: Fusarium austroafricanum. Proteins placed by automatic annotation (unreviewed entries).

Sub-pathway: S-adenosyl-L-methionine from L-methionine
Step 1 of 1: methionine adenosyltransferase (EC 2.5.1.6). Genes: F53441_9849 (A0A8H4KAW7)
  L-methionine + ATP + H2O = S-adenosyl-L-methionine + phosphate + diphosphate [RHEA:21080]

Not placed at a step:
Other members. Genes: F53441_11123 (A0A8H4NTB0)

Pathway: S-adenosyl-L-methionine biosynthesis (amino-acid biosynthesis) in Fusarium austroafricanum.
